Organism: Beta vulgaris subsp. vulgaris
Source: MapMan bin assignment (MapMan store resource 534)

Genes assigned to this bin (1):
- bv1_013610_atgu

MapMan bin: RNA biosynthesis > organelle machinery > RNA polymerase activities > plastid-encoded RNA polymerase (PEP) complex > essential co-factor components > component PAP5/TAC12
Identifier: 15.6.1.2.2.5
Parent bin: RNA biosynthesis > organelle machinery > RNA polymerase activities > plastid-encoded RNA polymerase (PEP) complex > essential co-factor components
